Chlorophyll degradation in Gossypium armourianum

Class: Porphyrin-containing compound metabolism. Proteins placed by automatic annotation (unreviewed entries).

Member: chlorophyllase (EC 3.1.1.14). Genes: Goarm_003663 (A0A7J9K3Z4)
  a chlorophyll + H2O = a chlorophyllide + phytol + H(+) [RHEA:19605]
